Organism: Oryza sativa ssp. japonica
Source: MapMan bin assignment (PLAZA 5.0)

Genes assigned to this bin (1):
- LOC4348805 (protein CHROMATIN REMODELING 20)

MapMan bin: Chromatin organisation > nucleosome remodeling > other chromatin remodeling activities > Rad54-like group > chromatin remodeling factor (ATRX)
Identifier: 12.4.8.1.2
Parent bin: Chromatin organisation > nucleosome remodeling > other chromatin remodeling activities > Rad54-like group
